EMBL GEMs Tanticharoenia sakaeratensis NBRC 103193: Carbohydrates and related molecules
Organism: Tanticharoenia sakaeratensis NBRC 103193
11 reactions and 6 genes.
The model file names no subsystems; reactions are grouped by the subsystem or pathway that their identifiers have in BiGG, VMH, KEGG or MetaCyc, so a group may be only a fragment of its pathway.

1. Aldehyde dehydrogenase  propanal  NAD
   H2O + Nicotinamide adenine dinucleotide + Propanal → 2 H+ + Nicotinamide adenine dinucleotide - reduced + Propionate (n-C3:0)  (cytosol)
   Genes: WP_084712221.1

2. Aldehyde dehydrogenase  aminoacetaldehyde  NAD
   H2O + Nicotinamide adenine dinucleotide + Aminoacetaldehyde → Glycine + H+ + Nicotinamide adenine dinucleotide - reduced  (cytosol)
   Genes: WP_084712221.1

3. Aldehyde dehydrogenase  hexanal  NAD, EC 1.2.1.3, 1.2.1.36, 1.2.1.48
   H2O + Nicotinamide adenine dinucleotide + Hexanal → 2 H+ + Hexanoate (n-C6:0) + Nicotinamide adenine dinucleotide - reduced  (cytosol)
   Genes: WP_084712221.1

4. Arabinose reductase, EC 1.1.1.2, 1.1.1.21
   L-Arabinose + H+ + Nicotinamide adenine dinucleotide phosphate - reduced ⇌ Nicotinamide adenine dinucleotide phosphate + L Arabinitol  (cytosol)
   Genes: WP_048849201.1

5. FORAMD, EC 3.5.1.49
   H2O + Formamide → Formate + Ammonium  (cytosol)
   Genes: WP_048848213.1

6. Glyoxalate carboligase, EC 4.1.1.47
   2 Glyoxylate + H+ → CO2 + 2 Hydroxy 3 oxopropanoate  (cytosol)
   Genes: WP_048848677.1

7. 2 hydroxy 3 oxopropionate reductase  NAD, EC 1.1.1, 1.1.1.60
   (R)-Glycerate + Nicotinamide adenine dinucleotide ⇌ H+ + Nicotinamide adenine dinucleotide - reduced + 2 Hydroxy 3 oxopropanoate  (cytosol)

8. Gluconokinase, EC 2.7.1.12
   ATP + D Gluconate → 6-Phospho-D-gluconate + ADP + H+  (cytosol)

9. Methyl cis aconitase
   2-Methylcitrate ⇌ Methylisocitrate  (cytosol)

10. Maltodextrin glucosidase  dextrin
   2 H2O + Dextrin → 2 D-Glucose  (cytosol)
   Genes: WP_048849083.1

11. B phosphoglucomutase, EC 5.4.2.6
   Beta D glucose 6 phosphate ⇌ Beta D Glucose 1 phosphate  (cytosol)
   Genes: WP_084712057.1